Organism: Ruegeria denitrificans. Proteins placed by automatic annotation (unreviewed entries).

Member: glycine hydroxymethyltransferase (EC 2.1.2.1); D-alanine 2-hydroxymethyltransferase (EC 2.1.2.7). Genes: glyA2 (RUE5091_00005, A0A0P1I040), glyA1_1 (RUE5091_02771, A0A0P1ICU3), glyA1_2 (RUE5091_04586, A0A0P1J1W9)
  (6R)-5,10-methylene-5,6,7,8-tetrahydrofolate + glycine + H2O = (6S)-5,6,7,8-tetrahydrofolate + L-serine [RHEA:15481]
  (6R)-5,10-methylene-5,6,7,8-tetrahydrofolate + D-alanine + H2O = 2-methylserine + (6S)-5,6,7,8-tetrahydrofolate [RHEA:10064]
Member: methylenetetrahydrofolate reductase (NADH) (EC 1.5.1.54); methylenetetrahydrofolate reductase [NAD(P)H] (EC 1.5.1.20). Genes: metF (RUE5091_00311, A0A0P1I1W0)
  (6S)-5-methyl-5,6,7,8-tetrahydrofolate + NAD(+) = (6R)-5,10-methylene-5,6,7,8-tetrahydrofolate + NADH + H(+) [RHEA:19821]
Member: formate--tetrahydrofolate ligase (EC 6.3.4.3). Genes: fhs (RUE5091_04585, A0A0P1IKW5)
  (6S)-5,6,7,8-tetrahydrofolate + formate + ATP = (6R)-10-formyltetrahydrofolate + ADP + phosphate [RHEA:20221]

Pathway: tetrahydrofolate interconversion (one-carbon metabolism) in Ruegeria denitrificans.
